# Quorum sensing - Neisseria elongata
KEGG pathway nel02024
Organism: Neisseria elongata (Prokaryotes > Bacteria > Betaproteobacteria > Neisseria)
Projected from a reference pathway through KEGG orthologs, so not all of it need apply to this organism.
Class: Cellular Processes > Cellular community - prokaryotes

Quorum sensing (QS) is a regulatory system that allows bacteria to share information about cell density and adjust gene expression accordingly. All QS bacteria produce and release chemical signal molecules called autoinducers (AIs) that increase in concentration as a function of cell density. The most commonly studied AIs belong to one of the following three categories: acylated homoserine lactones, also referred to as AI-1, used by Gram-negative bacteria; peptide signals, used by Gram-positive bacteria; and AI-2, used by both Gram-negative and Gram-positive bacteria. QS can be divided into at least 4 steps: production of AIs by the bacterial cell; release of AIs, either actively or passively, into the surrounding environment; recognition of AIs by specific receptors; and leading to changes in gene regulation once they exceed a threshold concentration. The processes controlled by QS include virulence, competence, conjugation, antibiotic production, motility, sporulation, and biofilm formation.

## Interactions and regulation (reference wiring, genes placed by orthology)
* Key: -> activation, -| inhibition, => induced expression, =| repressed expression, --- binding, -+- dissociation, ..> indirect effect, -/- lost interaction, ... state change.
* NELON_07735 [luxS] is linked to R-THMF (relation type not given)

## Genes
* NELON_07735: S-ribosylhomocysteine lyase [K07173; EC 4.4.1.21]
* NELON_05245: RNA-binding protein Hfq [K03666]
* NELON_07505: anthranilate synthase component I [K01657; EC 4.1.3.27]
* NELON_05055: anthranilate synthase component II [K01658; EC 4.1.3.27]
* NELON_10530: phospho-2-dehydro-3-deoxyheptonate aldolase [K01626; EC 2.5.1.54]
* NELON_06050: long-chain fatty acid--CoA ligase [K01897; EC 6.2.1.3]
* NELON_06695: cation uptake regulator [K09823]
* NELON_05340: GTP cyclohydrolase [K01497; EC 3.5.4.25]
* NELON_05775: GTP cyclohydrolase [K01497; EC 3.5.4.25]
* NELON_02065: DeoR faimly transcriptional regulator [K11752; EC 3.5.4.26, 1.1.1.193]
* NELON_01230: multidrug transporter [K18139]
* NELON_11640: insertase [K03217]
* NELON_01095: hypothetical protein [K03073]
* secY (NELON_01425): preprotein translocase subunit SecY [K03076]
* NELON_07490: preprotein translocase subunit YajC [K03210]
* secA (NELON_07830): preprotein translocase subunit SecA [K03070; EC 7.4.2.8]
* NELON_01260: hypothetical protein [K03110]
* NELON_11260: preprotein translocase subunit SecB [K03071]
* NELON_01985: signal recognition particle [K03106; EC 3.6.5.4]
